DTTP biosynthesis in Draconibacterium sediminis

Class: Pyrimidine metabolism. Proteins placed by automatic annotation (unreviewed entries).

Member: thymidylate synthase (EC 2.1.1.45). Genes: thyA (LH29_17155, A0A0D8J997)
  dUMP + (6R)-5,10-methylene-5,6,7,8-tetrahydrofolate = 7,8-dihydrofolate + dTMP [RHEA:12104]
